Organism: Neisseria elongata subsp. glycolytica ATCC 29315. Proteins placed by automatic annotation (unreviewed entries).

Sub-pathway: 7,8-diaminononanoate from 8-amino-7-oxononanoate (SAM route)
Step 1 of 1: adenosylmethionine--8-amino-7-oxononanoate transaminase (EC 2.6.1.62). Genes: bioA (NELON_02370, D4DML5)
  (8S)-8-amino-7-oxononanoate + S-adenosyl-L-methionine = S-adenosyl-4-methylsulfanyl-2-oxobutanoate + (7R,8S)-7,8-diammoniononanoate [RHEA:16861]

Sub-pathway: biotin from 7,8-diaminononanoate
Step 1 of 2: dethiobiotin synthase (EC 6.3.3.3). Genes: bioD (NELON_02375, D4DML6)
  (7R,8S)-7,8-diammoniononanoate + CO2 + ATP = (4R,5S)-dethiobiotin + ADP + phosphate + 3 H(+) [RHEA:15805]
  (7R,8S)-8-amino-7-(carboxyamino)nonanoate + ATP = (4R,5S)-dethiobiotin + ADP + phosphate + H(+) [RHEA:63684]
Step 2 of 2: biotin synthase (EC 2.8.1.6). Genes: bioB (NELON_09235, A0A0B5CNV9)
  (4R,5S)-dethiobiotin + (sulfur carrier)-SH + 2 reduced [2Fe-2S]-[ferredoxin] + 2 S-adenosyl-L-methionine = (sulfur carrier)-H + biotin + 2 5'-deoxyadenosine + 2 L-methionine + 2 oxidized [2Fe-2S]-[ferredoxin] [RHEA:22060]

Pathway: biotin biosynthesis (cofactor biosynthesis) in Neisseria elongata subsp. glycolytica ATCC 29315.
